Cytokinins 9-N-glucoside biosynthesis

Organism: Populus trichocarpa
Source: Plant Reactome R-PTI-1119375; GO: cytokinin biosynthetic process (GO:0009691)

Inferred computationally, by protein orthology, from the curated rice pathway; names of forms and residue numbers follow that pathway's proteins.

Parent pathway: Hormone signaling, transport, and metabolism

Steps (the source gives no order):

Step 1. trans-zeatin+UDP-D-glucose->trans-zeatin-9-N-glucoside+UDP
Equation: trans-zeatin + UDP-Glc -> trans-zeatin-9-N-glucoside + UDP
Compartment: cytosol
Where:
  UDP-Glc = UDP-alpha-D-glucose(2-)
  trans-zeatin-9-N-glucoside = 9-(alpha-D-glucosyl)-trans-zeatin

Step 2. dihydrozeatin+UDP-D-glucose->dihydrozeatin-9-N-glucoside+UDP
Equation: dihydrozeatin + UDP-Glc -> dihydrozeatin-9-N-glucoside + UDP
Compartment: cytosol
Where:
  dihydrozeatin-9-N-glucoside = 9-(alpha-D-glucosyl)dihydrozeatin

Step 3. isopentenyladenine+UDP-D-glucose->isopentenyladenine-9-N-glucoside+UDP
Equation: isopentenyladenine + UDP-Glc -> isopentenyladenine-9-N-glucoside + UDP
Compartment: cytosol
Enzyme or catalyst: UDP glucosyltransferase, hexosyltransferase activity (EC 2.4.1)
Where:
  isopentenyladenine = N(6)-dimethylallyladenine
  isopentenyladenine-9-N-glucoside = 9-(alpha-D-glucosyl)-N(6)-isopentenyladenine
  UDP glucosyltransferase = any of Homologues of cytokinin-N-glucosyltransferase (LOC_OS07G13800.1), Homologues of UDP-glucoronosyl and UDP-glucosyl transferase domain containing protein (LOC_OS07G13770.1), Homologues of flavonol-3-O-glycoside-7-O-glucosyltransferase 1 (LOC_OS01G08090.1)
  Homologues of cytokinin-N-glucosyltransferase (LOC_OS07G13800.1) = any of LOC7485679, LOC7458102, LOC7496078, Potri.010G195300.v4.1, Potri.010G195500.v4.1
  Homologues of UDP-glucoronosyl and UDP-glucosyl transferase domain containing protein (LOC_OS07G13770.1) = any of LOC7485679, LOC7458102, Potri.010G195300.v4.1, Potri.010G195500.v4.1
  Homologues of flavonol-3-O-glycoside-7-O-glucosyltransferase 1 (LOC_OS01G08090.1) = any of LOC7468795, LOC18100116

Step 4. benzyladenine+UDP-D-glucose->benzyladenine-9-N-glucoside+UDP
Equation: benzyladenine + UDP-Glc -> benzyladenine-9-N-glucoside + UDP
Compartment: cytosol
Where:
  benzyladenine = N-benzyladenine
  benzyladenine-9-N-glucoside = N-benzyl-9-(alpha-D-glucosyl)adenine

Step 5. kinetin+UDP-D-glucose->kinetin-9-N-glucoside+UDP
Equation: kinetin + UDP-Glc -> kinetin-9-N-glucoside + UDP
Compartment: cytosol
Where:
  kinetin-9-N-glucoside = 9-(alpha-D-glucosyl)kinetin

Step 6. cis-zeatin+UDP-D-glucose->cis-zeatin-9-N-glucoside+UDP
Equation: cis-zeatin + UDP-Glc -> cis-zeatin-9-N-glucoside + UDP
Compartment: cytosol
Where:
  cis-zeatin-9-N-glucoside = 9-(alpha-D-glucosyl)-cis-zeatin

Members (7): LOC18100116, LOC7458102, LOC7468795, LOC7485679, LOC7496078, Potri.010G195300.v4.1, Potri.010G195500.v4.1